Eicosanoid metabolism via cyclooxygenases (COX)
Rattus norvegicus pathway, WikiPathways WP4719
This pathway was inferred from Mus musculus pathway [WP4347_106328.gpml] with a 87.0% conversion rate.
Classified as: inflammatory response pathway; eicosanoid biosynthetic pathway; arachidonic acid metabolic pathway; cyclooxygenase mediated pathway of arachidonic acid metabolism; eicosanoid metabolic pathway; eicosanoid signaling pathway; eicosanoid signaling pathway via peroxisome proliferator-activated receptor gamma

This pathway is inspired by the Lipidmaps>Eicosanoids Pathway expended pathway display and extended with the top left side of Figure 1 from Dennis and Norris 2015.
Eicosanoids are a large group of compounds metabolised from arachidonic acid (AA), either via cyclooxygenases (COX) WP4347, lipooxygenases(LOX) WP4348, or cytochrome P450 monooxygenases (CYP) WP4349.
This pathway visualizes the first route, via COX, where additonal colours have been used to visualise which conversions are being performed by the same enzymes.
Green and orange boxes represent receptors, where the orange colour depicts peroxisome-proliferator activating receptors (PPARs) potentially activated by the eicosanoids.

Steps of the pathway:
- Glycerophospholipids => Arachidonic acid (catalysed by (Pla2g5, Pla2g6, Pla2g4a, Pla2g4b))
- Arachidonic acid => 15(R)-HETE (catalysed by (Ptgs1, AAS); PMID 18761324)
- Arachidonic acid => 11-HETE (catalysed by (Ptgs1, Ptgs2), (Ptgs1, AAS); PMID 18761324)
- Arachidonic acid => 15(S)-HETE (catalysed by (Ptgs1, AAS); PMID 18761324)
- Arachidonic acid => PGG2 (catalysed by (Ptgs1, Ptgs2); Rhea 42597; EC:1.14.99.1)
- PGG2 => PGH2 (catalysed by (Ptgs1, Ptgs2); Rhea 42601; EC:1.14.99.1)
- PGH2 -> 12S-HHTrE (catalysed by Tbxas1)
- PGH2 -> TXA2 (catalysed by Tbxas1; PMID 26139350)
- PGH2 => PGI2 (catalysed by AABR07054614.1 (Ptgis); Rhea 23581; EC:5.3.99.4; PMID 26139350)
- PGH2 => PGD2 (catalysed by Ptgds)
- PGH2 => PGF2a (catalysed by PRXL2B; PMID 26139350)
- PGH2 => PGF2a (catalysed by Akr1b1-ps1)
- PGH2 => PGE2 (catalysed by PTGES; Rhea 12894; EC:5.3.99.3; PMID 26139350)
- TXA2 stimulates Tbxa2r (PMID 26139350)
- TXA2 -> TXB2
- TXB2 -> 11-dehydro-TXB2 (catalysed by Txdh)
- PGI2 -> 6-keto-PGF1alpha
- PGI2 stimulates Ppard (PMID 26139350)
- PGI2 stimulates Ptgir (PMID 26139350)
- 6-keto-PGF1alpha -> 6-keto-PGE1
- PGD2 => 15-deoxy-delta-12-PGD2 (PMID 26139350)
- PGD2 => PGJ2
- PGD2 stimulates Ptgdrl (PMID 26139350)
- PGD2 stimulates Ptgdr2 (PMID 26139350)
- PGD2 -> Dinor-PGD2 (catalysed by (Acox1, Acox2, Acox3, Acaa1a, Ehhadh))
- PGD2 -> 15-keto-PGD2 (catalysed by Hpgd)
- PGD2 -> 20-hydroxy-PGD2 (catalysed by (Cyp4a3, Cyp4f1))
- 15-deoxy-delta-12-PGD2 stimulates Pparg (PMID 26139350)
- PGJ2 => delta-12-PGJ2
- delta-12-PGJ2 -> 15-deoxy-delta-12-PGJ2
- Dinor-PGD2 -> Tetranor-PGD2 (catalysed by (Acox1, Acox2, Acox3, Acaa1a, Ehhadh))
- 15-keto-PGD2 -> 13,14-dihydro- 15-keto-PGD2 (catalysed by (Ptgr1, Ptgr2))
- PGF2a stimulates Ptgfr (PMID 26139350)
- PGF2a -> 15-keto-PGF2a (catalysed by Hpgd)
- PGF2a -> Dinor-PGF2a (catalysed by (Acox1, Acox2, Acox3, Acaa1a, Ehhadh))
- PGF2a -> 20-hydroxy-PGF2a (catalysed by (Cyp4a3, Cyp4f1))
- 15-keto-PGF2a -> 13,14-dihydro- 15-keto-PGF2a
- Dinor-PGF2a -> Tetranor-PGF2a (catalysed by (Acox1, Acox2, Acox3, Acaa1a, Ehhadh))
- PGE2 -> PGA2
- PGE2 -> Dinor-PGE2 (catalysed by (Acox1, Acox2, Acox3, Acaa1a, Ehhadh))
- PGE2 -> 15-keto-PGE2 (catalysed by Hpgd; PMID 26139350)
- PGE2 => 20-hydroxy-PGE2 (catalysed by (Cyp4a3, Cyp4f1); Rhea 52489)
- PGA2 -> 15-deoxy-PGA2
- PGA2 -> PGB2
- Dinor-PGE2 -> Tetranor-PGE2 (catalysed by (Acox1, Acox2, Acox3, Acaa1a, Ehhadh))
- 15-keto-PGE2 stimulates Pparg (PMID 26139350)
- 15-keto-PGE2 => 13,14-dihydro- 15-keto-PGE2 (catalysed by (Ptgr1, Ptgr2); Rhea 11914; EC:1.3.1.48)
- PTGES stimulates PRXL2B (PMID 26139350)
- Ptgds stimulates PRXL2B (PMID 26139350)

Gene products (29): Ptgis, Pla2g5, Ppard, Pla2g6, Pla2g4a, Pla2g4b, Ptgs1, Ptgs2, Ptges, Ptgds, Akr1b1-ps1, Tbxas1, Ptgr1, Ptgr2, Hpgd, Cyp4a3, Cyp4f1, Acox1, Acox2, Acox3, Acaa1a, Ehhadh, Ptgir, Pparg, Prxl2b, Ptgfr, Ptgdr, Ptgdr2, Tbxa2r

Small molecules: Glycerophospholipids, Arachidonic acid, PGG2, PGH2, PGE2, PGF2a, PGD2, PGJ2, delta-12-PGJ2, 15-deoxy-delta-12-PGD2, 11-HETE, PGI2, 6-keto-PGF1alpha, 6-keto-PGE1, PGA2, PGB2, 15-deoxy-PGA2, Dinor-PGE2, Tetranor-PGE2, Dinor-PGF2a, Tetranor-PGF2a, Dinor-PGD2, Tetranor-PGD2, 20-hydroxy-PGE2, 20-hydroxy-PGF2a, 20-hydroxy-PGD2, 15-deoxy-delta-12-PGJ2, TXA2, TXB2, 11-dehydro-TXB2, 12S-HHTrE, 15-keto-PGE2, 15-keto-PGF2a, 15-keto-PGD2, 13,14-dihydro- 15-keto-PGE2, 13,14-dihydro- 15-keto-PGF2a, 13,14-dihydro- 15-keto-PGD2, 15(S)-HETE, 15(R)-HETE

Notes on components:
- Ppard: AKA Peroxisome proliferator-activated receptor delta
- Ptgir: AKA Prostacyclin receptor, prostaglandin I2 receptor or just IP [https://en.wikipedia.org/wiki/Prostacyclin_receptor]
- Pparg: AKA Peroxisome proliferator-activated receptor gamma
- Ptgfr: AKA Prostaglandin F receptor (FP) [https://en.wikipedia.org/wiki/Prostaglandin_F_receptor]
- Ptgdrl: AKA Prostaglandin D2 receptor 1 (DP1) [https://en.wikipedia.org/wiki/Prostaglandin_DP1_receptor]
- Ptgdr2: AKA Prostaglandin D2 receptor 2 (DP2 or CRTH2) [https://en.wikipedia.org/wiki/Prostaglandin_DP2_receptor]
- Tbxa2r: AKA thromboxane receptor (TP) also known as the prostanoid TP receptor [https://en.wikipedia.org/wiki/Thromboxane_receptor]
Literature for components:
- AABR07054614.1 (Ptgis): PMID 26139350
- Ppard: PMID 26139350
- Arachidonic acid: PMID 18761324, 26139350
- PGE2: PMID 26139350
- PGF2a: PMID 26139350
- PGD2: PMID 26139350
- 15-deoxy-delta-12-PGD2: PMID 26139350
- Ptgds: PMID 26139350
- 11-HETE: PMID 18761324
- PGI2: PMID 26139350
- 20-hydroxy-PGE2: PMID 18761324
- TXA2: PMID 26139350
- Tbxas1: PMID 26139350
- 15-keto-PGE2: PMID 26139350
- Hpgd: PMID 26139350
- Ptgir: PMID 26139350
- Pparg: PMID 26139350
- PRXL2B: PMID 26139350
- Ptgfr: PMID 26139350
- Ptgdrl: PMID 26139350
- Ptgdr2: PMID 26139350
- Tbxa2r: PMID 26139350
- Ptgs1: PMID 18761324
- 15(S)-HETE: PMID 18761324
- 15(R)-HETE: PMID 18761324
- AAS: PMID 18761324
References:
- Dennis EA et al. (2010) A mouse macrophage lipidome. J Biol Chem. PMID 20923771
- Dennis EA et al. (2015) Eicosanoid storm in infection and inflammation. Nat Rev Immunol. PMID 26139350
- Moreno JJ (2009) New aspects of the role of hydroxyeicosatetraenoicacids in cell growth and cancer development. Biochem Pharmacol. PMID 18761324